# Pentose and glucuronate interconversions - Flavobacterium pectinovorum
KEGG pathway fpec00040
Organism: Flavobacterium pectinovorum (Prokaryotes > Bacteria > Bacteroidota > Flavobacterium)
Derived from the reference map by orthology, which does not show that the pathway is active here.
Class: Metabolism > Carbohydrate metabolism

## Galacturonate degradation, bacteria, galacturonate => pyruvate + glyceraldehyde-3P (module M00631, complete in this genome)
1. D-Galacturonate <=> D-Tagaturonate (R01983, EC 5.3.1.12). Catalysed by glucuronate isomerase: uxaC (Q1W71_06800).
2. D-Tagaturonate => D-Altronate. D-Altronate + NAD+ <=> D-Tagaturonate + NADH + H+ (R02555, EC 1.1.1.58). Catalysed by tagaturonate reductase: Q1W71_06785.
3. D-Altronate => 2-Dehydro-3-deoxy-D-gluconate. D-Altronate <=> 2-Dehydro-3-deoxy-D-gluconate + H2O (R01540, EC 4.2.1.7). Catalysed by altronate hydrolase: Q1W71_06780.
4. 2-Dehydro-3-deoxy-D-gluconate <=> 2-Dehydro-3-deoxy-6-phospho-D-gluconate. ATP + 2-Dehydro-3-deoxy-D-gluconate <=> ADP + 2-Dehydro-3-deoxy-6-phospho-D-gluconate (R01541, EC 2.7.1.45). Catalysed by 2-dehydro-3-deoxygluconokinase: Q1W71_06795, Q1W71_15650.
5. 2-Dehydro-3-deoxy-6-phospho-D-gluconate <=> Pyruvate + D-Glyceraldehyde 3-phosphate. 2-Dehydro-3-deoxy-6-phospho-D-gluconate <=> D-Glyceraldehyde 3-phosphate + Pyruvate (R05605, EC 4.1.2.14). Catalysed by 2-dehydro-3-deoxyphosphogluconate aldolase / (4S)-4-hydroxy-2-oxoglutarate aldolase: Q1W71_06790, Q1W71_15655.

## Further reactions
UDP-glucose <=> UDP-glucuronate. UDP-glucose + H2O + 2 NAD+ <=> UDP-glucuronate + 2 NADH + 2 H+ (R00286, EC 1.1.1.22). Catalysed by UDPglucose 6-dehydrogenase: Q1W71_13675.
beta-D-Glucuronoside => D-Glucuronate. H2O + beta-D-Glucuronoside <=> D-Glucuronate + Alcohol (R01478, EC 3.2.1.31). Catalysed by beta-glucuronidase: Q1W71_06465.
D-Xylulose <=> D-Xylulose 5-phosphate. ATP + D-Xylulose <=> ADP + D-Xylulose 5-phosphate (R01639, EC 2.7.1.17). Catalysed by xylulokinase: Q1W71_08235, Q1W71_16265.
Pectin => Pectate. Pectin + n H2O <=> n Methanol + Pectate (R02362, EC 3.1.1.11). Catalysed by pectinesterase: Q1W71_14685.
D-Glucuronate <=> D-Fructuronate (R01482, EC 5.3.1.12). Catalysed by glucuronate isomerase: uxaC.
D-Mannonate <=> 2-Dehydro-3-deoxy-D-gluconate. D-Mannonate <=> 2-Dehydro-3-deoxy-D-gluconate + H2O (R05606, EC 4.2.1.8). Catalysed by mannonate dehydratase: uxuA (Q1W71_06430), uxuA (Q1W71_08265).
L-Xylulose <=> L-Lyxose (R01906, EC 5.3.1.-). Catalysed by L-rhamnose isomerase / sugar isomerase: Q1W71_06580.
D-Xylose => D-Xylonolactone. D-Xylose + NAD+ <=> D-Xylonolactone + NADH + H+ (R01429, EC 1.1.1.121, 1.1.1.175). Catalysed by D-xylose 1-dehydrogenase (NADP+, D-xylono-1,5-lactone-forming): Q1W71_03840, Q1W71_07710.
2,5-Dioxopentanoate => 2-Oxoglutarate. 2,5-Dioxopentanoate + NADP+ + H2O <=> 2-Oxoglutarate + NADPH + H+ (R00264, EC 1.2.1.26). Catalysed by 2,5-dioxopentanoate dehydrogenase: Q1W71_03620.
D-Xylose => D-Xylonolactone. D-Xylose + NADP+ <=> D-Xylonolactone + NADPH + H+ (R01430, EC 1.1.1.179). Catalysed by D-xylose 1-dehydrogenase (NADP+, D-xylono-1,5-lactone-forming): Q1W71_03840, Q1W71_07710.
D-Xylose <=> D-Xylulose (R01432, EC 5.3.1.5). Catalysed by xylose isomerase: xylA (Q1W71_03255), xylA (Q1W71_08230), xylA (Q1W71_16260).
Pectate => 4-(4-Deoxy-alpha-D-gluc-4-enuronosyl)-D-galacturonate. Pectate <=> 4-(4-Deoxy-alpha-D-gluc-4-enuronosyl)-D-galacturonate + Pectate (R02361, EC 4.2.2.2). Catalysed by pectate lyase: Q1W71_00875.
5-Dehydro-4-deoxy-D-glucuronate <=> (4S)-4,6-Dihydroxy-2,5-dioxohexanoate (R04383, EC 5.3.1.17). Catalysed by 4-deoxy-L-threo-5-hexosulose-uronate ketol-isomerase: kduI (Q1W71_06810).
4-Deoxy-L-threo-hex-4-enopyranuronate <=> 5-Dehydro-4-deoxy-D-glucuronate (R13196, EC 4.2.99.25). Catalysed by unsaturated pyranuronate lyase: Q1W71_23905.
D-Ribulose 5-phosphate <=> D-Xylulose 5-phosphate (R01529, EC 5.1.3.1). Catalysed by ribulose-phosphate 3-epimerase: rpe (Q1W71_19435).
D-Ribulose <=> D-Ribulose 5-phosphate. ATP + D-Ribulose <=> ADP + D-Ribulose 5-phosphate (R01526, EC 2.7.1.16). Catalysed by L-ribulokinase: Q1W71_17845.
L-Arabinose <=> L-Ribulose (R01761, EC 5.3.1.4). Catalysed by L-arabinose isomerase: araA (Q1W71_17855).
L-Ribulose <=> L-Ribulose 5-phosphate. ATP + L-Ribulose <=> ADP + L-Ribulose 5-phosphate (R02439, EC 2.7.1.16). Catalysed by L-ribulokinase: Q1W71_17845.
L-Ribulose 5-phosphate <=> D-Xylulose 5-phosphate (R05850, EC 5.1.3.4). Catalysed by L-ribulose-5-phosphate 4-epimerase: Q1W71_17850.

## Modules complete in this genome
Galacturonate degradation, bacteria, galacturonate => pyruvate + glyceraldehyde-3P (M00631)
